# Polyketide sugar unit biosynthesis - Lachnoanaerobaculum gingivalis
KEGG pathway lgg00523
Organism: Lachnoanaerobaculum gingivalis (Prokaryotes > Bacteria > Clostridia > Lachnoanaerobaculum)
Projected from a reference pathway through KEGG orthologs, so not all of it need apply to this organism.
Class: Metabolism > Metabolism of terpenoids and polyketides

## dTDP-L-Rha biosynthesis, Glc-1P => dTDP-L-Rha (module M00793, complete in this genome)
1. D-Glucose 1-phosphate => dTDP-glucose. dTTP + D-Glucose 1-phosphate <=> Diphosphate + dTDP-glucose (R02328, EC 2.7.7.24). Catalysed by glucose-1-phosphate thymidylyltransferase: rfbA (QJR73_00390).
2. dTDP-glucose => dTDP-4-oxo-6-deoxy-D-glucose. dTDP-glucose <=> dTDP-4-oxo-6-deoxy-D-glucose + H2O (R06513, EC 4.2.1.46). Catalysed by dTDP-glucose 4,6-dehydratase: rfbB (QJR73_00395).
3. dTDP-4-oxo-6-deoxy-D-glucose <=> dTDP-4-dehydro-beta-L-rhamnose (R06514, EC 5.1.3.13). Catalysed by dTDP-4-dehydrorhamnose 3,5-epimerase: rfbC (QJR73_12670).
4. dTDP-4-dehydro-beta-L-rhamnose => dTDP-L-rhamnose. dTDP-L-rhamnose + NADP+ <=> dTDP-4-dehydro-beta-L-rhamnose + NADPH + H+ (R02777, EC 1.1.1.133). Catalysed by dTDP-4-dehydrorhamnose reductase: rfbD (QJR73_00400), QJR73_01670.

## Modules complete in this genome
dTDP-L-Rha biosynthesis, Glc-1P => dTDP-L-Rha (M00793)
